One subsystem of EMBL GEMs Sphaerotilus natans subsp natans DSM 6575, a genome-scale metabolic model of Sphaerotilus natans subsp natans DSM 6575: 9 reactions and 14 genes.
The model file names no subsystems; reactions are grouped by the subsystem or pathway that their identifiers have in BiGG, VMH, KEGG or MetaCyc, so a group may be only a fragment of its pathway.

1. Alanine racemase, EC 5.1.1.1
   L-Alanine <-> D-Alanine  (cytosol)
   Genes: WP_037478684.1 or WP_037480601.1

2. D-Amino acid dehydrogenase, EC 1.4.99.1
   D-Alanine + FAD + H2O -> FADH2 + Ammonium + Pyruvate  (cytosol)
   Genes: WP_051632011.1

3. L-alanine transaminase, EC 2.6.1.2
   2-Oxoglutarate + L-Alanine <-> L-Glutamate + Pyruvate  (cytosol)
   Genes: WP_037482012.1 or WP_037485296.1 or WP_051631448.1 or WP_051631867.1

4. Aspartate transaminase, EC 2.6.1.1
   2-Oxoglutarate + L-Aspartate <-> L-Glutamate + Oxaloacetate  (cytosol)
   Genes: WP_037477540.1 or WP_037478747.1 or WP_037482752.1 or WP_037485296.1 or WP_037486004.1 or WP_051631867.1

5. Aspartate semialdehyde dehydrogenase  irreversible, EC 1.2.1.11
   4-Phospho-L-aspartate + H+ + NADPH -> L-Aspartate 4-semialdehyde + NADP+ + Phosphate  (cytosol)
   Genes: WP_037486157.1

6. L-asparaginase, EC 3.5.1.38
   L-Asparagine + H2O -> L-Aspartate + Ammonium  (periplasm)
   Genes: WP_051631405.1

7. L-asparaginase, EC 3.5.1.38
   L-Asparagine + H2O -> L-Aspartate + Ammonium  (cytosol)
   Genes: WP_051631405.1

8. Asparagine synthetase, EC 6.3.1.1
   L-Aspartate + ATP + Ammonium -> AMP + L-Asparagine + H+ + Diphosphate  (cytosol)
   Genes: WP_051631405.1

9. L-aspartate oxidase, EC 1.4.3.2
   L-Aspartate + H2O + O2 -> Hydrogen peroxide + Ammonium + Oxaloacetate  (cytosol)
   Genes: WP_081838168.1

Genes: WP_037478684.1, WP_037480601.1, WP_037482012.1, WP_037485296.1, WP_051631448.1, WP_051631867.1, WP_037486157.1, WP_051631405.1, WP_081838168.1, WP_037477540.1, WP_037478747.1, WP_037482752.1, WP_037486004.1, WP_051632011.1

Subsystem: Alanine and Aspartate Metabolism